A KEGG organism pathway
Organism: Porphyromonas crevioricanis (Prokaryotes > Bacteria > Bacteroidota > Porphyromonas)
Derived from the reference map by orthology, which does not show that the pathway is active here.

[Reactions]
- L-Asparagine => L-Aspartate. L-Asparagine + H2O <=> L-Aspartate + Ammonia (R00485, EC 3.5.1.1). Catalysed by L-asparaginase: ansA (NCTC12858_00593).
- Glycine <=> L-Serine. 5,10-Methylenetetrahydrofolate + Glycine + H2O <=> Tetrahydrofolate + L-Serine (R00945, EC 2.1.2.1). Catalysed by glycine hydroxymethyltransferase: glyA (NCTC12858_01230).

Name of this pathway: Cyanoamino acid metabolism - Porphyromonas crevioricanis
KEGG pathway pcre00460
Class: Metabolism > Metabolism of other amino acids
